Organism: Setaria italica
Source: MapMan bin assignment (PLAZA 5.0)

Genes assigned to this bin (1):
- Seita.5G460500

MapMan bin: Lipid metabolism > glycerolipid biosynthesis > phosphatidylethanolamine > extramitochondrial phosphatidylserine decarboxylation pathway > phosphatidylserine decarboxylase
Identifier: 5.2.4.2.1
Parent bin: Lipid metabolism > glycerolipid biosynthesis > phosphatidylethanolamine > extramitochondrial phosphatidylserine decarboxylation pathway
